Protein lipoylation via endogenous pathway in Zoogloea ramigera

Class: Protein modification. Proteins placed by automatic annotation (unreviewed entries).

Sub-pathway: protein N(6)-(lipoyl)lysine from octanoyl-[acyl-carrier-protein]
Step 1 of 2: lipoyl(octanoyl) transferase (EC 2.3.1.181). Genes: lipB (ZRA01_16040, A0A4Y4CRI9)
  octanoyl-[ACP] + L-lysyl-[protein] = N(6)-octanoyl-L-lysyl-[protein] + holo-[ACP] + H(+) [RHEA:17665]
Step 2 of 2: lipoyl synthase (EC 2.8.1.8). Genes: lipA (ZRA01_16030, A0A4Y4CY96)
  [[Fe-S] cluster scaffold protein carrying a second [4Fe-4S](2+) cluster] + N(6)-octanoyl-L-lysyl-[protein] + 2 oxidized [2Fe-2S]-[ferredoxin] + 2 S-adenosyl-L-methionine + 4 H(+) = [[Fe-S] cluster scaffold protein] + N(6)-[(R)-dihydrolipoyl]-L-lysyl-[protein] + 4 Fe(3+) + 2 hydrogen sulfide + 2 5'-deoxyadenosine + 2 L-methionine + 2 reduced [2Fe-2S]-[ferredoxin] [RHEA:16585]
